Isoflavonoid biosynthesis - Primulina eburnea
KEGG pathway pebu00943
Organism: Primulina eburnea (Eukaryotes > Plants > Eudicots > African violet family)
The steps and any description are KEGG's general ones. This genome's genes are matched to them by orthology.
Class: Metabolism > Biosynthesis of other secondary metabolites

Isoflavonoids are biologically active compounds, such as phytoestrogens, produced by pea family plants. While flavonoids (in the narrow sense) have the 2-phenylchromen-4-one backbone, isoflavonoids have the 3-phenylchromen-4-one backbone with no hydroxyl group substitution at position 2. Isoflavonoids are derived from the flavonoid biosynthesis pathway via liquiritigenin or naringenin.

Reactions
  Formononetin => 2'-Hydroxyformononetin. Formononetin + [Reduced NADPH---hemoprotein reductase] + Oxygen <=> 2'-Hydroxyformononetin + [Oxidized NADPH---hemoprotein reductase] + H2O (R06560, EC 1.14.14.89, 1.14.14.90). Catalysed by isoflavone/4'-methoxyisoflavone 2'-hydroxylase: 140806152, 140806153, 140806154, 140821283, 140821316, 140822591, 140822599.
  Daidzein => 2'-Hydroxydaidzein. Daidzein + [Reduced NADPH---hemoprotein reductase] + Oxygen <=> 2'-Hydroxydaidzein + [Oxidized NADPH---hemoprotein reductase] + H2O (R06606, EC 1.14.14.90). Catalysed by isoflavone/4'-methoxyisoflavone 2'-hydroxylase: 140806152, 140806153, 140806154, 140821283, 140821316, 140822591, 140822599.
  Pseudobaptigenin => 2',7-Dihydroxy-4',5'-methylenedioxyisoflavone. Pseudobaptigenin + [Reduced NADPH---hemoprotein reductase] + Oxygen <=> 2',7-Dihydroxy-4',5'-methylenedioxyisoflavone + [Oxidized NADPH---hemoprotein reductase] + H2O (R07746, EC 1.14.14.90). Catalysed by isoflavone/4'-methoxyisoflavone 2'-hydroxylase: 140806152, 140806153, 140806154, 140821283, 140821316, 140822591, 140822599.
  Liquiritigenin => 7,4'-Dihydroxyflavone. Liquiritigenin + [Reduced NADPH---hemoprotein reductase] + Oxygen <=> 7,4'-Dihydroxyflavone + [Oxidized NADPH---hemoprotein reductase] + 2 H2O (R12277, EC 1.14.19.76). Catalysed by flavone synthase II: 140809461.
  Naringenin => Apigenin. Naringenin + [Reduced NADPH---hemoprotein reductase] + Oxygen <=> Apigenin + [Oxidized NADPH---hemoprotein reductase] + 2 H2O (R12278, EC 1.14.19.76). Catalysed by flavone synthase II: 140809461.
  Biochanin A => 2'-Hydroxybiochanin A. Biochanin A + [Reduced NADPH---hemoprotein reductase] + Oxygen <=> 2'-Hydroxybiochanin A + [Oxidized NADPH---hemoprotein reductase] + H2O (R06561, EC 1.14.14.90). Catalysed by isoflavone/4'-methoxyisoflavone 2'-hydroxylase: 140806152, 140806153, 140806154, 140821283, 140821316, 140822591, 140822599.
  Genistein => 2'-Hydroxygenistein. Genistein + [Reduced NADPH---hemoprotein reductase] + Oxygen <=> 2'-Hydroxygenistein + [Oxidized NADPH---hemoprotein reductase] + H2O (R06607, EC 1.14.14.90). Catalysed by isoflavone/4'-methoxyisoflavone 2'-hydroxylase: 140806152, 140806153, 140806154, 140821283, 140821316, 140822591, 140822599.
